# Cytoskeleton organisation > microtubular network > Kinesin microtubule-based motor protein activities > motor protein (Kinesin-14)

Organism: Lotus japonicus
Source: MapMan bin assignment (MapMan store resource 543)

Genes assigned to this bin (21):
lotjagi1g1v0746700_lc lotjagi4g1v0452700 lotjagi2g1v0329200 lotjagi5g1v0216300 lotjagi5g1v0220800 lotjagi3g1v0143200 lotjagi4g1v0141300 lotjagi4g1v0045100 lotjagi6g1v0344800 lotjagi3g1v0234600 lotjagi4g1v0160200 lotjagi6g1v0139300 lotjagi2g1v0206900 lotjagi1g1v0013100 lotjagi1g1v0762200 lotjagi1g1v0773300 lotjagi1g1v0671500 lotjagi4g1v0426300_lc lotjagi3g1v0151100 lotjagi5g1v0247800 lotjagi2g1v0351000

Identifier: 20.1.3.12
Parent bin: Cytoskeleton organisation > microtubular network > Kinesin microtubule-based motor protein activities
